Methylation

Organism: Schizosaccharomyces pombe
Source: Reactome R-SPO-156581; GO: methylation (GO:0032259)

Inferred computationally, by protein orthology, from the curated human pathway; names of forms and residue numbers follow that pathway's proteins.

Parent pathway: Phase II - Conjugation of compounds

Evidence (PubMed): 10898761, 10331075, 15130560

Steps, following the curated links (steps without a link are placed after those that make their inputs):

Step 1: MAT1A multimers transfer Ado from ATP to L-Met
Reaction: H2O + ATP + L-Met -> PPi + Pi + SAM
Location: cytosol
Catalyst: MAT1A multimers, methionine adenosyltransferase activity (EC 2.5.1.6)
Where:
  L-Met = L-methionine zwitterion
  SAM = S-adenosyl-L-methionine zwitterion
  MAT1A multimers = any of MAT1A:K+:2Mg2+ tetramer, MAT1A:K+:2Mg2+ dimer
  MAT1A:K+:2Mg2+ tetramer = complex of 4 MAT1A:K+:2Mg2+
  MAT1A:K+:2Mg2+ = complex of 2 Mg2+, K+, MAT1A (sam1)
  MAT1A:K+:2Mg2+ dimer = complex of 2 MAT1A:K+:2Mg2+
Evidence (PubMed): 9175157, 12163696
Leads to: step 2
Leads on, in another pathway, to: SLC25A26 exchanges cytosolic AdoMet for mitochondrial AdoHcy (in Organic cation transport); S-Adenosyl methionine <=> Decarboxylated-Adenosyl methionine + CO2 (in Metabolism of polyamines)

Step 2: COMT transfer CH3 from AdoMet to 3,4DHBNZ
Reaction: 3,4DHBNZ + SAM -> 3H,4MBNZ + SAH
Location: cytosol
Catalyst: Homologues of COMT, catechol O-methyltransferase activity (EC 2.1.1.6)
Where:
  3,4DHBNZ = 3,4-dihydroxybenzoic acid
  3H,4MBNZ = 3-hydroxy-4-methoxybenzoate
  SAH = S-adenosyl-L-homocysteine zwitterion
  Homologues of COMT = any of COMT (SPBC119.03), COMT (SPBPB21E7.04c)
Evidence (PubMed): 8968737
Leads to: step 3

Step 3: AHCY:NAD+ tetramer hydrolyses AdoHcy
Reaction: H2O + SAH -> HCYS + Ade-Rib
Location: cytosol
Catalyst: AHCY:NAD+ tetramer, adenosylhomocysteinase activity (EC 3.13.2.1)
Where:
  HCYS = L-homocysteine zwitterion
  Ade-Rib = adenosine
  AHCY:NAD+ tetramer = complex of 4 AHCY:NAD+
  AHCY:NAD+ = complex of AHCY (pi047), NAD
Evidence (PubMed): 12590576, 9586999
Leads on, in another pathway, to: Excess homocysteine yields homolanthionine and H2S (in Degradation of cysteine and homocysteine); Homocysteine is degraded to oxobutanoate and H2S (in Degradation of cysteine and homocysteine)

Step 4: N6AMT1:TRMT112 transfers CH3 group from AdoMet to MMAIII
Reaction: MMAIII + SAM -> DMAA + SAH
Location: cytosol
Catalyst: N6AMT1:TRMT112, methyltransferase activity (EC 2.1.1)
Where:
  MMAIII = methylarsonous acid
  DMAA = dimethylarsinic acid
  N6AMT1:TRMT112 = complex of trm112, mtq2
Evidence (PubMed): 21193388, 18539146

Participating genes (6): SPBC119.03, SPBPB21E7.04c, mtq2, pi047, sam1, trm112